16S rRNA modification in Kibdelosporangium phytohabitans KLBMP1111

Genome GCF_001302585.1 (Actinomycetota); 11 of 16 orthologous groups present.

- RsmA, 16S rRNA A1518 and A1519 N6-dimethyltransferase RsmA/KsgA/DIM1 (COG0030; EC 2.1.1.182): AOZ06_RS05760 (WP_054288471.1, 280 aa), AOZ06_RS12370 (WP_054289561.1, 182 aa), AOZ06_RS34240 (WP_083472790.1, 218 aa)
  adenosine(1518)/adenosine(1519) in 16S rRNA + 4 S-adenosyl-L-methionine = N(6)-dimethyladenosine(1518)/N(6)-dimethyladenosine(1519) in 16S rRNA + 4 S-adenosyl-L-homocysteine + 4 H(+)
- RsmB, 16S rRNA C967 or C1407 C5-methylase, RsmB/RsmF family (COG0144; EC 2.1.1.176): AOZ06_RS36555 (WP_225952990.1, 472 aa)
  cytidine(967) in 16S rRNA + S-adenosyl-L-methionine = 5-methylcytidine(967) in 16S rRNA + S-adenosyl-L-homocysteine + H(+)
- RsmC, 16S rRNA G1207 or 23S rRNA G1835 methylase RsmC/RlmG (COG2813; EC 2.1.1.172;EC 2.1.1.174): AOZ06_RS18920 (WP_218922013.1, 206 aa), AOZ06_RS21630 (WP_236952333.1, 346 aa), AOZ06_RS32165 (WP_083472075.1, 360 aa)
  guanosine(1207) in 16S rRNA + S-adenosyl-L-methionine = N(2)-methylguanosine(1207) in 16S rRNA + S-adenosyl-L-homocysteine + H(+); guanosine(1835) in 23S rRNA + S-adenosyl-L-methionine = N(2)-methylguanosine(1835) in 23S rRNA + S-adenosyl-L-homocysteine + H(+)
- RsmD, 16S rRNA G966 N2-methylase RsmD (COG0742; EC 2.1.1.171): AOZ06_RS45095 (WP_054294980.1, 180 aa)
  guanosine(966) in 16S rRNA + S-adenosyl-L-methionine = N(2)-methylguanosine(966) in 16S rRNA + S-adenosyl-L-homocysteine + H(+)
- RsmE, 16S rRNA U1498 N3-methylase RsmE (COG1385; EC 2.1.1.193): AOZ06_RS12025 (WP_054289512.1, 244 aa)
  uridine(1498) in 16S rRNA + S-adenosyl-L-methionine = N(3)-methyluridine(1498) in 16S rRNA + S-adenosyl-L-homocysteine + H(+)
- RsmG, 16S rRNA G527 N7-methylase RsmG (COG0357; EC 2.1.1.170): AOZ06_RS52910 (WP_225954360.1, 216 aa)
  guanosine(527) in 16S rRNA + S-adenosyl-L-methionine = N(7)-methylguanosine(527) in 16S rRNA + S-adenosyl-L-homocysteine
- RmsH, 16S rRNA C1402 N4-methylase RsmH (COG0275; EC 2.1.1.199): AOZ06_RS43750 (WP_054294747.1, 319 aa)
  cytidine(1402) in 16S rRNA + S-adenosyl-L-methionine = N(4)-methylcytidine(1402) in 16S rRNA + S-adenosyl-L-homocysteine + H(+)
- RsmI, 16S rRNA C1402 (ribose-2'-O) methylase RsmI (COG0313; EC 2.1.1.198): AOZ06_RS05720 (WP_236952094.1, 280 aa)
  cytidine(1402) in 16S rRNA + S-adenosyl-L-methionine = 2'-O-methylcytidine(1402) in 16S rRNA + S-adenosyl-L-homocysteine + H(+)
- RimM, 16S rRNA maturation factor RimM (COG0806): AOZ06_RS44745 (WP_054294918.1, 169 aa)
- RsuA, 16S rRNA U516 or 23S rRNA U2605 pseudouridylate synthase RsuA (COG1187; EC 5.4.99.19): AOZ06_RS15685 (WP_054290068.1, 249 aa)
  uridine(516) in 16S rRNA = pseudouridine(516) in 16S rRNA
- YbeY, 16S rRNA maturation RNase YbeY (COG0319): AOZ06_RS12060 (WP_054289517.1, 182 aa)
Not found in this genome: IMP4 (COG2136), Nop10 (COG2260), Tsr3 (COG2042), GAR1 (COG3277), RlmE (COG0293)
